# ATP-dependent chromatin remodeling - Limulus polyphemus (Atlantic horseshoe crab)
KEGG pathway lpol03082
Organism: Limulus polyphemus (Atlantic horseshoe crab) (Eukaryotes > Animals > other Arthropods > Chelicerates)
Genes are placed on KEGG's reference pathway by orthology. The organism may not use every step.
Class: Genetic Information Processing > Chromosome

Genes
* 106476237: SWI/SNF-related matrix-associated actin-dependent regulator of chromatin subfamily A member 5-like [K11654; EC 5.6.2.-]
* 106461541: chromatin accessibility complex protein 1-like [K11656]
* 106472503: chromatin accessibility complex protein 1-like [K11656]
* 106465542: DNA polymerase epsilon subunit 3-like [K02326; EC 2.7.7.7]
* 106466147: DNA polymerase epsilon subunit 3-like [K02326; EC 2.7.7.7]
* Caf1-55 (106470692): probable histone-binding protein Caf1 isoform X1 [K10752]
* 106466140: chromatin complexes subunit BAP18-like [K23406]
* Nurf-38 (106458970): inorganic pyrophosphatase-like [K11726; EC 3.6.1.1]
* Mi-2 (106462656): chromodomain-helicase-DNA-binding protein Mi-2 homolog isoform X3 [K11643; EC 5.6.2.-]
* HDAC1 (106463334): histone deacetylase 1 [K06067; EC 3.5.1.98]
* 106462257: methyl-CpG-binding domain protein 2-like [K11590]
* 106469211: LOW QUALITY PROTEIN: methyl-CpG-binding domain protein 2-like [K11590]
* 106464590: metastasis-associated protein MTA3-like isoform X2 [K11660]
* 106465776: metastasis-associated protein MTA3-like [K11660]
* 106467966: metastasis-associated protein MTA3-like isoform X1 [K11660]
* 106462372: transcriptional repressor p66-beta-like isoform X1 [K23194]
* 106472566: transcriptional repressor p66-alpha-like [K23194]
* 106472630: transcriptional repressor p66-beta-like [K23194]
* 106470064: transcription activator BRG1-like isoform X1 [K11647; EC 5.6.2.-]
* 106470880: probable global transcription activator SNF2L2 [K11647; EC 5.6.2.-]
* Snr1 (106462447): SWI/SNF-related matrix-associated actin-dependent regulator of chromatin subfamily B member 1-like [K11648]
* mor (106470417): LOW QUALITY PROTEIN: SWI/SNF complex subunit SMARCC2-like [K11649]
* 106463794: SWI/SNF-related matrix-associated actin-dependent regulator of chromatin subfamily D member 3-like isoform X1 [K11650]
* Bap60 (106465814): brahma-associated protein of 60 kDa-like [K11650]
* 106473209: SWI/SNF-related matrix-associated actin-dependent regulator of chromatin subfamily E member 1-like [K11651]
* 106458028: actin, clone 403-like [K05692]
* 106458470: actin, cytoplasmic 1 [K05692]
* 106458621: actin, clone 403-like [K05692]
* 106461112: LOW QUALITY PROTEIN: actin-3-like [K05692]
* 106462016: actin-85C-like [K05692]
* 106463139: actin, clone 302-like [K05692]
* 106464742: actin-11 [K05692]
* 106466814: actin, acrosomal process isoform-like [K05692]
* 106472357: actin-3 [K05692]
* 106472359: actin, cytoplasmic 1-like [K05692]
* 106474132: actin-3 [K05692]
* 106476490: actin, cytoplasmic 1-like [K05692]
* 106476934: actin, acrosomal process isoform [K05692]
* Bap55 (106473307): actin-like protein 6B [K11652]
* 106459238: zinc finger protein DPF3-like [K13196]
* 106461931: zinc finger protein ubi-d4 B-like isoform X1 [K13196]
* 106478371: zinc finger protein ubi-d4 B-like isoform X1 [K13196]
* polybromo (106460760): LOW QUALITY PROTEIN: protein polybromo-1-like [K11757]
* Brd7-9 (106466514): bromodomain-containing protein 7-like [K11723]
* 106469260: PHD finger protein 10-like [K22197]
* 106472138: DNA helicase INO80-like [K11665; EC 5.6.2.-]
* 106465632: INO80 complex subunit B-like [K11666]
* 106473834: INO80 complex subunit C-like [K11667]
* 106468533: nuclear factor related to kappa-B-binding protein-like [K11671]
* Rcd5 (106459249): microspherule protein 1-like [K11674]
* pont (106460206): ruvB-like 1 [K04499; EC 5.6.2.4]
* rept (106478497): ruvB-like 2 isoform X2 [K11338; EC 5.6.2.3]
* 106468494: actin-related protein 5-like [K11672]
* Arp8 (106472614): actin-related protein 8-like [K11673]
* 106464958: transcriptional repressor protein YY1-like isoform X1 [K09201]
* DMAP1 (106474779): DNA methyltransferase 1-associated protein 1-like [K11324]
* Gas41 (106463486): YEATS domain-containing protein 4-like isoform X1 [K11341]
* YL-1 (106471560): vacuolar protein sorting-associated protein 72 homolog [K11664]
* 106461278: histone H2A.V [K11251]
* 106461452: histone H2A [K11251]
* 106464376: histone H2A.V [K11251]
* 106464986: histone H2A.V-like [K11251]
* 106466195: core histone macro-H2A.1-like [K11251]
* 106466984: histone H2A-like [K11251]
* 106467694: histone H2A-like [K11251]
* 106469674: histone H2A-like [K11251]
* 106470841: histone H2A.V-like [K11251]
* 106475479: core histone macro-H2A.1-like [K11251]
* Arp6 (106464308): actin-related protein 6-like [K11662]
* 106472892: zinc finger HIT domain-containing protein 1-like [K11663]
* Nipped-A (106460134): transformation/transcription domain-associated protein-like [K08874]
* 106475418: mortality factor 4-like protein 1 [K11339]
* MrgBP (106466263): chromatin modification-related protein EAF7-like [K11343]
* Brd8 (106459773): bromodomain-containing protein 8-like isoform X1 [K11321]
* Ing3 (106462545): inhibitor of growth protein 3-like [K11319]
* 106458950: enhancer of polycomb homolog 1-like isoform X1 [K11322]
* 106460876: enhancer of polycomb homolog 1-like isoform X1 [K11322]
* 106457067: chromatin modification-related protein MEAF6-like [K11344]
* 106468646: chromatin modification-related protein MEAF6-like isoform X3 [K11344]
* Tip60 (106464163): histone acetyltransferase KAT5-like isoform X1 [K11304; EC 2.3.1.48]
